Organism: Dinothrombium tinctorium. Proteins placed by automatic annotation (unreviewed entries).

Sub-pathway: nicotinate D-ribonucleotide from nicotinate
Step 1 of 1: nicotinate phosphoribosyltransferase (EC 6.3.4.21). Genes: B4U79_06930 (A0A3S3NVY9), B4U79_09247 (A0A443QK30)
  5-phospho-alpha-D-ribose 1-diphosphate + nicotinate + ATP + H2O = nicotinate beta-D-ribonucleotide + ADP + phosphate + diphosphate [RHEA:36163]

Sub-pathway: quinolinate from L-kynurenine
Step 1 of 3: kynurenine 3-monooxygenase (EC 1.14.13.9). Genes: B4U79_02973 (A0A3S3S919)
  L-kynurenine + NADPH + O2 + H(+) = 3-hydroxy-L-kynurenine + NADP(+) + H2O [RHEA:20545]
Step 2 of 3: kynureninase (EC 3.7.1.3). Genes: B4U79_06971 (A0A443QKC8)
  3-hydroxy-L-kynurenine + H2O = 3-hydroxyanthranilate + L-alanine + H(+) [RHEA:25143]
  L-kynurenine + H2O = anthranilate + L-alanine + H(+) [RHEA:16813]
Step 3 of 3: 3-hydroxyanthranilate 3,4-dioxygenase (EC 1.13.11.6). Genes: B4U79_15144 (A0A443RMP8)
  3-hydroxyanthranilate + O2 = (2Z,4Z)-2-amino-3-carboxymuconate 6-semialdehyde [RHEA:17953]

Sub-pathway: nicotinate D-ribonucleotide from quinolinate
Step 1 of 1: nicotinate-nucleotide diphosphorylase (carboxylating) (EC 2.4.2.19). Genes: B4U79_02403 (A0A3S4RA93)
  nicotinate beta-D-ribonucleotide + CO2 + diphosphate = quinolinate + 5-phospho-alpha-D-ribose 1-diphosphate + 2 H(+) [RHEA:12733]

Sub-pathway: deamido-NAD(+) from nicotinate D-ribonucleotide
Step 1 of 1: nicotinate-nucleotide adenylyltransferase (EC 2.7.7.18); nicotinamide-nucleotide adenylyltransferase (EC 2.7.7.1). Genes: B4U79_04328 (A0A443R6J9)
  nicotinate beta-D-ribonucleotide + ATP + H(+) = deamido-NAD(+) + diphosphate [RHEA:22860]
  beta-nicotinamide D-ribonucleotide + ATP + H(+) = diphosphate + NAD(+) [RHEA:21360]

Sub-pathway: NAD(+) from deamido-NAD(+) (L-Gln route)
Step 1 of 1: NAD(+) synthase (glutamine-hydrolyzing) (EC 6.3.5.1). Genes: B4U79_01984 (A0A443QGI2)
  deamido-NAD(+) + L-glutamine + ATP + H2O = L-glutamate + AMP + diphosphate + NAD(+) + H(+) [RHEA:24384]

Pathway: NAD(+) biosynthesis (cofactor biosynthesis) in Dinothrombium tinctorium.
